MapMan bin: Protein homeostasis > ubiquitin-proteasome system > membrane-associated protein degradation > CDC48-NPL4-UFD1 chaperone complex > component UFD1
Species: Lactuca sativa
Database: MapMan bin assignment (PLAZA 5.0)
Identifier: 19.2.4.1.2
Parent bin: Protein homeostasis > ubiquitin-proteasome system > membrane-associated protein degradation > CDC48-NPL4-UFD1 chaperone complex

Genes assigned to this bin (3):
- Lsat_1_v5_gn_5_169381
- Lsat_1_v5_gn_4_67401
- Lsat_1_v5_gn_8_128041
